Dioxin degradation - Acinetobacter tibetensis
KEGG pathway atz00621
Organism: Acinetobacter tibetensis (Prokaryotes > Bacteria > other Gammaproteobacteria > Acinetobacter)
Derived from the reference map by orthology, which does not show that the pathway is active here.
Class: Metabolism > Xenobiotics biodegradation and metabolism

Dioxins and dioxin-like compounds, including PCDDs, PCDFs and PCBs, are persistent organic pollutants (POPs) that are resistant to environmental degradation. However, POPs can be degraded by certain microorganisms with acquisition of a novel set of enzymes, such as biphenyl degradation by Paraburkholderia xenovorans LB400 involving four novel enzymes encoded in operon-like structures. DDT, another POP, and carbazol are also known to be degraded in similar pathways.

## Reactions
2-Hydroxy-2,4-pentadienoate => 4-Hydroxy-2-oxopentanoate. 2-Hydroxy-2,4-pentadienoate + H2O <=> 4-Hydroxy-2-oxopentanoate (R02601, EC 4.2.1.80). Catalysed by 2-keto-4-pentenoate hydratase: M5E07_14200.
4-Hydroxy-2-oxopentanoate => Pyruvate + Acetaldehyde. Acetaldehyde + Pyruvate <=> 4-Hydroxy-2-oxopentanoate (R00750, EC 4.1.3.39). Catalysed by 4-hydroxy-2-oxovalerate/4-hydroxy-2-oxohexanoate aldolase: dmpG (M5E07_14190).
Acetaldehyde => Acetyl-CoA. Acetaldehyde + CoA + NAD+ <=> Acetyl-CoA + NADH + H+ (R00228, EC 1.2.1.10). Catalysed by acetaldehyde/propanal dehydrogenase: M5E07_14195.
